Polypeptide chain elongation in Streptomyces thermolilacinus SPC6

Class: Protein biosynthesis. Proteins placed by automatic annotation (unreviewed entries).

Other members. Genes: efp (J116_024190, A0A1D3DXN7)
